DTDP-L-rhamnose biosynthesis in Serratia ficaria

Class: Carbohydrate biosynthesis. Proteins placed by automatic annotation (unreviewed entries).

Member: dTDP-4-dehydrorhamnose 3,5-epimerase (EC 5.1.3.13). Genes: rmlC (SAMEA4384070_01626, A0A240BRU9)
  dTDP-4-dehydro-6-deoxy-alpha-D-glucose = dTDP-4-dehydro-beta-L-rhamnose [RHEA:16969]
Member: dTDP-4-dehydrorhamnose reductase (EC 1.1.1.133). Genes: rfbD (SAMEA4384070_01627, A0A240BRI4)
  dTDP-beta-L-rhamnose + NADP(+) = dTDP-4-dehydro-beta-L-rhamnose + NADPH + H(+) [RHEA:21796]
